One subsystem of Flavobacterium_frigidarium_S12_bc09_testmultiplegenomes (TheMEMOLab/SalmonMicrobialGenomeAtlas_SMGA), a genome-scale metabolic model of Flavobacterium frigidarium: 33 reactions and 26 genes.

1. N-Acetyl-D-glucosamine(anhydrous)N-Acetylmuramyl-tripeptide amidase
   N-Acetyl-D-glucosamine(anhydrous)N-Acetylmuramyl-tripeptide + Water → L-alanine-D-glutamate-meso-2,6-diaminoheptanedioate + N-Acetyl-D-glucosamine(anhydrous)N-Acetylmuramic acid  (cytosol)
   Genes: Flavobacterium_frigidarium_S12_bc09__testmultiplegenomes.RAST.CDS.2332 or Flavobacterium_frigidarium_S12_bc09__testmultiplegenomes.RAST.CDS.1986 or Flavobacterium_frigidarium_S12_bc09__testmultiplegenomes.RAST.CDS.1985

2. L-alanyl-gamma-glutamate epimerase, EC 5.1.1.20
   L-alanine-D-glutamate ⇌ L-alanine-L-glutamate  (cytosol)
   Genes: Flavobacterium_frigidarium_S12_bc09__testmultiplegenomes.RAST.CDS.755

3. anhydrous-N-Acetylmuramyl-tripeptide amidase
   1,6-anhydrous-N-Acetylmuramyl-tripeptide + Water → L-alanine-D-glutamate-meso-2,6-diaminoheptanedioate + 1,6-anhydrous-N-Acetylmuramate  (cytosol)
   Genes: Flavobacterium_frigidarium_S12_bc09__testmultiplegenomes.RAST.CDS.1985 or Flavobacterium_frigidarium_S12_bc09__testmultiplegenomes.RAST.CDS.1986 or Flavobacterium_frigidarium_S12_bc09__testmultiplegenomes.RAST.CDS.2332

4. 1,6-anhydrous-N-Acetylmuramate kinase
   1,6-anhydrous-N-Acetylmuramate + ATP + Water → N-acetylmuramate 6-phosphate + ADP + proton  (cytosol)
   Genes: Flavobacterium_frigidarium_S12_bc09__testmultiplegenomes.RAST.CDS.2749

5. N-acetylmuramate 6-phosphate hydrolase, EC 4.2.1.126
   N-acetylmuramate 6-phosphate + Water → N-acetyl-D-glucosamine 6-phosphate(2-) + D-lactate  (cytosol)
   Genes: Flavobacterium_frigidarium_S12_bc09__testmultiplegenomes.RAST.CDS.2315

6. anhydrous-N-Acetylmuramyl-tetrapeptide amidase
   1,6-anhydrous-N-Acetylmuramyl-tetrapeptide + Water → L-alanine-D-glutamate-meso-2,6-diaminoheptanedioate-D-alanine + 1,6-anhydrous-N-Acetylmuramate  (cytosol)
   Genes: Flavobacterium_frigidarium_S12_bc09__testmultiplegenomes.RAST.CDS.2332 or Flavobacterium_frigidarium_S12_bc09__testmultiplegenomes.RAST.CDS.1986 or Flavobacterium_frigidarium_S12_bc09__testmultiplegenomes.RAST.CDS.1985

7. glucosamine-1-phosphate N-acetyltransferase, EC 2.3.1.157, 2.3.1.4
   Acetyl-CoA + D-Glucosamine 1-phosphate → N-Acetyl-D-glucosamine 1-phosphate + Coenzyme A + proton  (cytosol)

8. murein D,D-carboxypeptidase (murein5px4p) (periplasm)
   Water + two disacharide linked murein units, pentapeptide crosslinked tetrapeptide (A2pm->D-ala) (middle of chain) ⇌ D-alanine + two disacharide linked murein units, tetrapeptide corsslinked tetrapeptide (A2pm->D-ala) (middle of chain)  (cytosol)
   Genes: Flavobacterium_frigidarium_S12_bc09__testmultiplegenomes.RAST.CDS.1385 or Flavobacterium_frigidarium_S12_bc09__testmultiplegenomes.RAST.CDS.1566

9. murein D,D-carboxypeptidase (murein5p4p) (periplasm)
   Water + two linked disacharide pentapeptide and tetrapeptide murein units (uncrosslinked, middle of chain) ⇌ D-alanine + two linked disacharide tetrapeptide murein units (uncrosslinked, middle of chain)  (cytosol)
   Genes: Flavobacterium_frigidarium_S12_bc09__testmultiplegenomes.RAST.CDS.1385 or Flavobacterium_frigidarium_S12_bc09__testmultiplegenomes.RAST.CDS.1566

10. murein D,D-endopeptidase (murein4px4px4p) (periplasm)
   Water + three disacharide linked murein units (tetrapeptide crosslinked tetrapeptide (A2pm->D-ala) & tetrapeptide corsslinked tetrapepti... <Preview truncated at 128 characters> ⇌ three disacharide linked murein units (tetrapeptide crosslinked tetrapeptide (A2pm->D-ala), one uncrosslinked tetrapaptide) (mid... <Preview truncated at 128 characters>  (cytosol)
   Genes: Flavobacterium_frigidarium_S12_bc09__testmultiplegenomes.RAST.CDS.1385 or Flavobacterium_frigidarium_S12_bc09__testmultiplegenomes.RAST.CDS.1566

11. phosphoglucosamine mutase, EC 5.4.2.10
   D-Glucosamine 1-phosphate ⇌ D-Glucosamine 6-phosphate  (cytosol)
   Genes: Flavobacterium_frigidarium_S12_bc09__testmultiplegenomes.RAST.CDS.1815 or Flavobacterium_frigidarium_S12_bc09__testmultiplegenomes.RAST.CDS.1674

12. Polyglycerol-phosphate alpha-glucosyltransferase
   Prenol-45n teichoic acid + 45 UDPglucose ⇌ 45 proton + Prenol-45n teichoic acid-glucose substituted + 45 UDP  (cytosol)
   Genes: Flavobacterium_frigidarium_S12_bc09__testmultiplegenomes.RAST.CDS.973

13. DTDP-4-Dehydrorhamnose 3, 5-Epimerase, EC 5.1.3.13
   dTDP-4-dehydro-6-deoxy-alpha-D-glucose(2-) → dTDP-4-dehydro-6-deoxy-L-mannose(2-)  (cytosol)
   Genes: Flavobacterium_frigidarium_S12_bc09__testmultiplegenomes.RAST.CDS.2649

14. dTDP-6-deoxy-L-mannose:NADP+ 4-oxidoreductase
   GDP-L-rhamnose + Nicotinamide adenine dinucleotide phosphate ⇌ GDP-4-oxo-L-rhamnose + proton + Nicotinamide adenine dinucleotide phosphate - reduced  (cytosol)
   Genes: Flavobacterium_frigidarium_S12_bc09__testmultiplegenomes.RAST.CDS.2648 or Flavobacterium_frigidarium_S12_bc09__testmultiplegenomes.RAST.CDS.2647

15. Myristoyl-lipoteichoic acid synthesis n=24 linked glucose substituted
   Myristoyllipoteichoic acid (n=24), linked, unsubstituted + 24 UDPglucose ⇌ 24 proton + Myristoyllipoteichoic acid (n=24), linked, glucose substituted + 24 UDP  (cytosol)
   Genes: Flavobacterium_frigidarium_S12_bc09__testmultiplegenomes.RAST.CDS.973

16. Palmitoyl-lipoteichoic acid synthesis n=24 linked glucose substituted
   Palmitoyllipoteichoic acid (n=24), linked, unsubstituted + 24 UDPglucose ⇌ 24 proton + Palmitoyllipoteichoic acid (n=24), linked, glucose substituted + 24 UDP  (cytosol)
   Genes: Flavobacterium_frigidarium_S12_bc09__testmultiplegenomes.RAST.CDS.973

17. Stearoyl-lipoteichoic acsd synthesis n=24 linked glucose substituted
   Stearoyllipoteichoic acid (n=24), linked, unsubstituted + 24 UDPglucose ⇌ 24 proton + Stearoyllipoteichoic acid (n=24), linked, glucose substituted + 24 UDP  (cytosol)
   Genes: Flavobacterium_frigidarium_S12_bc09__testmultiplegenomes.RAST.CDS.973

18. Isotetradecanoyl-lipoteichoic acid synthesis n=24 linked glucose substituted
   Isotetradecanoyllipoteichoic acid (n=24), linked, unsubstituted + 24 UDPglucose ⇌ 24 proton + Isotetradecanoyllipoteichoic acid (n=24), linked, glucose substituted + 24 UDP  (cytosol)
   Genes: Flavobacterium_frigidarium_S12_bc09__testmultiplegenomes.RAST.CDS.973

19. Isohexadecanoyl-lipoteichoic acid synthesis n=24 linked glucose substituted
   Isohexadecanoyllipoteichoic acid (n=24), linked, unsubstituted + 24 UDPglucose ⇌ 24 proton + Isohexadecanoyllipoteichoic acid (n=24), linked, glucose substituted + 24 UDP  (cytosol)
   Genes: Flavobacterium_frigidarium_S12_bc09__testmultiplegenomes.RAST.CDS.973

20. UDP-N-acetylmuramoyl-L-alanyl-D-glutamyl-L-lysine:alanyl-D-alanine
   D-Alanyl-D-alanine + ATP + UDP-N-acetylmuramoyl-L-alanyl-gamma-D-glutamyl-L-lysine ⇌ ADP + proton + hydrogenphosphate + UDP-N-acetylmuramoyl-L-alanyl-gamma-D-glutamyl-L-lysyl-D-alanyl-D-alanine  (cytosol)
   Genes: Flavobacterium_frigidarium_S12_bc09__testmultiplegenomes.RAST.CDS.3062 or Flavobacterium_frigidarium_S12_bc09__testmultiplegenomes.RAST.CDS.2763

21. phospho-N-acetylmuramoyl-pentapeptide-transferase (gamma-glutamate), EC 2.7.8.13
   UDP-N-acetylmuramoyl-L-alanyl-gamma-D-glutamyl-L-lysyl-D-alanyl-D-alanine + Undecaprenyl phosphate → Undecaprenyl-diphospho-N-acetylmuramoyl-L-alanyl-gamma-D-glutamyl-L-lysyl-D-alanyl-D-alanine + UMP  (cytosol)
   Genes: Flavobacterium_frigidarium_S12_bc09__testmultiplegenomes.RAST.CDS.528

22. UDP-N-acetylglucosamine-N-acetylmuramyl-(pentapeptide)pyrophosphoryl-undecaprenol N-acetylglucosamine transferase, EC 2.4.1.227
   Undecaprenyl-diphospho-N-acetylmuramoyl-L-alanyl-gamma-D-glutamyl-L-lysyl-D-alanyl-D-alanine + UDP-N-acetyl-alpha-D-glucosamine(2-) → proton + Undecaprenyl-diphospho-N-acetylmuramoyl-(N-acetylglucosamine)-L-alanyl-gamma-D-glutamyl-L-lysyl-D-alanyl-D-alanine + UDP  (cytosol)
   Genes: Flavobacterium_frigidarium_S12_bc09__testmultiplegenomes.RAST.CDS.266 or Flavobacterium_frigidarium_S12_bc09__testmultiplegenomes.RAST.CDS.531

23. UDP-N-acetylenolpyruvoylglucosamine reductase, EC 1.3.1.98
   proton + Nicotinamide adenine dinucleotide phosphate - reduced + UDP-N-acetyl-3-O-(1-carboxyvinyl)-D-glucosamine → Nicotinamide adenine dinucleotide phosphate + UDP-N-acetylmuramate  (cytosol)
   Genes: Flavobacterium_frigidarium_S12_bc09__testmultiplegenomes.RAST.CDS.2554

24. UDP-N-acetylmuramoyl-L-alanine synthetase, EC 6.3.2.8
   L-alanine + ATP + UDP-N-acetylmuramate → ADP + proton + hydrogenphosphate + UDP-N-acetylmuramoyl-L-alanine  (cytosol)
   Genes: Flavobacterium_frigidarium_S12_bc09__testmultiplegenomes.RAST.CDS.532

25. UDP-N-acetylmuramoyl-L-alanyl-D-glutamate synthetase, EC 6.3.2.9
   ATP + D-Glutamate + UDP-N-acetylmuramoyl-L-alanine → ADP + proton + hydrogenphosphate + UDP-N-acetylmuramoyl-L-alanyl-D-glutamate  (cytosol)
   Genes: Flavobacterium_frigidarium_S12_bc09__testmultiplegenomes.RAST.CDS.529

26. UDP-N-acetylmuramoyl-L-alanyl-D-glutamyl-meso-2,6-diaminopimelate synthetase, EC 6.3.2.13
   meso-2,6-Diaminoheptanedioate + ATP + UDP-N-acetylmuramoyl-L-alanyl-D-glutamate → ADP + proton + hydrogenphosphate + UDP-N-acetylmuramoyl-L-alanyl-D-gamma-glutamyl-meso-2,6-diaminopimelate  (cytosol)
   Genes: Flavobacterium_frigidarium_S12_bc09__testmultiplegenomes.RAST.CDS.527

27. UDP-N-acetylmuramoyl-L-alanyl-D-glutamyl-meso-2,6-diaminopimeloyl-D-alanyl-D-alanine synthetase, EC 6.3.2.10
   D-Alanyl-D-alanine + ATP + UDP-N-acetylmuramoyl-L-alanyl-D-gamma-glutamyl-meso-2,6-diaminopimelate → ADP + proton + hydrogenphosphate + UDP-N-acetylmuramoyl-L-alanyl-D-glutamyl-meso-2,6-diaminopimeloyl-D-alanyl-D-alanine  (cytosol)
   Genes: Flavobacterium_frigidarium_S12_bc09__testmultiplegenomes.RAST.CDS.2763 or Flavobacterium_frigidarium_S12_bc09__testmultiplegenomes.RAST.CDS.3062

28. phospho-N-acetylmuramoyl-pentapeptide-transferase (meso-2,6-diaminopimelate), EC 2.7.8.13
   Undecaprenyl phosphate + UDP-N-acetylmuramoyl-L-alanyl-D-glutamyl-meso-2,6-diaminopimeloyl-D-alanyl-D-alanine → Undecaprenyl-diphospho-N-acetylmuramoyl-L-alanyl-D-glutamyl-meso-2,6-diaminopimeloyl-D-alanyl-D-alanine + UMP  (cytosol)
   Genes: Flavobacterium_frigidarium_S12_bc09__testmultiplegenomes.RAST.CDS.528

29. UDP-N-acetylglucosamine-N-acetylmuramyl-(pentapeptide)pyrophosphoryl-undecaprenol N-acetylglucosamine transferase, EC 2.4.1.227
   UDP-N-acetyl-alpha-D-glucosamine(2-) + Undecaprenyl-diphospho-N-acetylmuramoyl-L-alanyl-D-glutamyl-meso-2,6-diaminopimeloyl-D-alanyl-D-alanine → proton + Undecaprenyl-diphospho-N-acetylmuramoyl-(N-acetylglucosamine)-L-ala-D-glu-meso-2,6-diaminopimeloyl-D-ala-D-ala + UDP  (cytosol)
   Genes: Flavobacterium_frigidarium_S12_bc09__testmultiplegenomes.RAST.CDS.531 or Flavobacterium_frigidarium_S12_bc09__testmultiplegenomes.RAST.CDS.266

30. Peptidoglycan subunit synthesis
   Peptidoglycan polymer (n-1 subunits) + proton + Undecaprenyl-diphospho-N-acetylmuramoyl-(N-acetylglucosamine)-L-ala-D-glu-meso-2,6-diaminopimeloyl-D-ala-D-ala → Peptidoglycan polymer (n subunits) + Carbon dioxide + Undecaprenyl diphosphate  (cytosol)

31. undecaprenyl-diphosphatase
   Water + Undecaprenyl diphosphate → proton + hydrogenphosphate + Undecaprenyl phosphate  (cytosol)
   Genes: Flavobacterium_frigidarium_S12_bc09__testmultiplegenomes.RAST.CDS.226

32. UDP-N-acetylmuramoyl-L-alanyl-D-gamma-glutamyl-meso-2,6-diaminopimelate-D-alanine L,D-carboxypeptidase
   Water + UDP-N-acetylmuramoyl-L-alanyl-D-gamma-glutamyl-meso-2,6-diaminopimelate-D-alanine → D-alanine + UDP-N-acetylmuramoyl-L-alanyl-D-gamma-glutamyl-meso-2,6-diaminopimelate  (cytosol)
   Genes: Flavobacterium_frigidarium_S12_bc09__testmultiplegenomes.RAST.CDS.23

33. URFGTT, EC 2.1.1.163, 2.1.1.201
   2-Octaprenyl-6-methoxy-1,4-benzoquinone + S-Adenosyl-L-methionine → 2-Octaprenyl-3-methyl-6-methoxy-1,4-benzoquinone + S-Adenosyl-L-homocysteine + proton  (cytosol)
   Genes: Flavobacterium_frigidarium_S12_bc09__testmultiplegenomes.RAST.CDS.2838

Subsystem: Cell wall biosynthesis